Arginine and proline metabolism in Spirulina subsalsa PCC 9445
Subsystem of EMBL GEMs Spirulina subsalsa PCC 9445, a genome-scale metabolic model of Spirulina subsalsa PCC 9445. It holds 27 reactions and 24 genes.
The model file names no subsystems; reactions are grouped by the subsystem or pathway that their identifiers have in BiGG, VMH, KEGG or MetaCyc, so a group may be only a fragment of its pathway.

1. Adenosylmethionine decarboxylase, EC 4.1.1.50
   S-Adenosyl-L-methionine + H+ -> S-Adenosylmethioninamine + CO2  (cytosol)
   Genes: WP_017304420.1

2. Spermidine synthase, EC 2.5.1.16
   S-Adenosylmethioninamine + Putrescine -> 5-Methylthioadenosine + H+ + Spermidine  (cytosol)

3. 5  methylthioadenosine phosphorylase, EC 2.4.2.28
   5-Methylthioadenosine + Phosphate -> Adenine + 5-Methylthio-5-deoxy-D-ribose 1-phosphate  (cytosol)
   Genes: WP_017303792.1

4. 5-methylthioribose-1-phosphate isomerase, EC 5.3.1.23
   5-Methylthio-5-deoxy-D-ribose 1-phosphate <-> 5-Methylthio-5-deoxy-D-ribulose 1-phosphate  (cytosol)
   Genes: WP_017303590.1

5. 5-Methylthio-5-deoxy-D-ribulose 1-phosphate dehydratase, EC 4.2.1.109
   5-Methylthio-5-deoxy-D-ribulose 1-phosphate -> H2O + 2,3-diketo-5-methylthio-1-phosphopentane  (cytosol)
   Genes: WP_017306061.1

6. Carbamoyl-phosphate synthase (glutamine-hydrolysing), EC 6.3.5.5
   2 ATP + L-Glutamine + H2O + Bicarbonate -> 2 ADP + Carbamoyl phosphate + L-Glutamate + 2 H+ + Phosphate  (cytosol)
   Genes: WP_017305443.1 and WP_017306006.1

7. Ornithine carbamoyltransferase, EC 2.1.3.3
   Carbamoyl phosphate + Ornithine <-> L-Citrulline + H+ + Phosphate  (cytosol)
   Genes: WP_017304411.1

8. Argininosuccinate synthase, EC 6.3.4.5
   L-Aspartate + ATP + L-Citrulline -> AMP + N(omega)-(L-Arginino)succinate + H+ + Diphosphate  (cytosol)
   Genes: WP_017306606.1

9. Argininosuccinate lyase, EC 4.3.2.1
   N(omega)-(L-Arginino)succinate <-> L-Arginine + Fumarate  (cytosol)
   Genes: WP_017306995.1

10. Arginine decarboxylase, EC 4.1.1.19
   L-Arginine + H+ -> Agmatine + CO2  (cytosol)
   Genes: WP_017305259.1

11. Agmatinase, EC 3.5.3.11
   Agmatine + H2O -> Putrescine + Urea  (cytosol)
   Genes: WP_017303767.1

12. Putrescine Transaminase, EC 2.6.1.82
   2-Oxoglutarate + Putrescine -> 4-Aminobutanal + L-Glutamate  (cytosol)

13. Aminobutyraldehyde dehydrogenase, EC 1.2.1.3
   4-Aminobutanal + H2O + NAD+ -> 4-Aminobutanoate + 2 H+ + NADH  (cytosol)
   Genes: WP_017306063.1

14. 4-aminobutyrate transaminase, EC 2.6.1.19
   4-Aminobutanoate + 2-Oxoglutarate -> L-Glutamate + Succinic semialdehyde  (cytosol)
   Genes: WP_017305287.1 or WP_026079684.1

15. N-acetylglutamate synthase, EC 2.3.1.1
   Acetyl-CoA + L-Glutamate -> N-Acetyl-L-glutamate + CoA + H+  (cytosol)
   Genes: WP_017302907.1

16. Acetylglutamate kinase, EC 2.7.2.8
   N-Acetyl-L-glutamate + ATP -> N-Acetyl-L-glutamyl 5-phosphate + ADP  (cytosol)
   Genes: WP_017305127.1

17. N-acetyl-g-glutamyl-phosphate reductase, EC 1.2.1.38
   N-Acetyl-L-glutamate 5-semialdehyde + NADP+ + Phosphate <-> N-Acetyl-L-glutamyl 5-phosphate + H+ + NADPH  (cytosol)
   Genes: WP_017307047.1

18. Acetylornithine transaminase, EC 2.6.1.11
   N2-Acetyl-L-ornithine + 2-Oxoglutarate <-> N-Acetyl-L-glutamate 5-semialdehyde + L-Glutamate  (cytosol)
   Genes: WP_017305287.1

19. N-acetylornithine deacetylase
   N-Acetyl-L-glutamate 5-semialdehyde + H2O -> Acetate + L-Glutamate 5-semialdehyde  (cytosol)

20. Glutamate 5-kinase, EC 2.7.2.11
   ATP + L-Glutamate -> ADP + L-Glutamate 5-phosphate  (cytosol)
   Genes: WP_017306351.1

21. Glutamate-5-semialdehyde dehydrogenase, EC 1.2.1.41
   L-Glutamate 5-phosphate + H+ + NADPH -> L-Glutamate 5-semialdehyde + NADP+ + Phosphate  (cytosol)
   Genes: WP_017303807.1 or WP_017304775.1

22. 2-keto-4-methylthiobutyrate transamination, EC 2.6.1.5, 2.6.1.57
   L-Glutamate + 2-keto-4-methylthiobutyrate -> 2-Oxoglutarate + L-Methionine  (cytosol)
   Genes: WP_017304675.1

23. Succinate-semialdehyde dehydrogenase (NADP), EC 1.2.1.79
   H2O + NADP+ + Succinic semialdehyde -> 2 H+ + NADPH + Succinate  (cytosol)
   Genes: WP_017307225.1

24. 1-pyrroline-5-carboxylate dehydrogenase, EC 1.5.1.12
   1-Pyrroline-5-carboxylate + 2 H2O + NAD+ -> L-Glutamate + H+ + NADH  (cytosol)
   Genes: WP_017305030.1

25. Pyrroline-5-carboxylate reductase, EC 1.5.1.2
   1-Pyrroline-5-carboxylate + 2 H+ + NADPH -> NADP+ + L-Proline  (cytosol)
   Genes: WP_026080006.1

26. Proline dehydrogenase, EC 1.5.99.8
   FAD + L-Proline -> 1-Pyrroline-5-carboxylate + FADH2 + H+  (cytosol)
   Genes: WP_017305030.1

27. Pyrroline-5-carboxylate reductase(nadh), EC 1.5.99.8
   1-Pyrroline-5-carboxylate + 2 H+ + NADH -> NAD+ + L-Proline  (cytosol)
   Genes: WP_026080006.1